Pathway: Homologous recombination - Nocardioides mesophilus
KEGG pathway nmes03440
Organism: Nocardioides mesophilus (Prokaryotes > Bacteria > Actinomycetota > Nocardioides)
Genes are placed on KEGG's reference pathway by orthology. The organism may not use every step.
Class: Genetic Information Processing > Replication and repair

## Genes
- H9L09_02915: single-stranded DNA-binding protein [K03111]
- H9L09_08865: single-stranded DNA-binding protein [K03111]
- H9L09_19535: single-stranded DNA-binding protein [K03111]
- recF (H9L09_09095): DNA replication/repair protein RecF [K03629]
- recO (H9L09_02280): DNA repair protein RecO [K03584]
- recR (H9L09_10195): recombination protein RecR [K06187]
- recA (H9L09_17460): recombinase RecA [K03553]
- polA (H9L09_00600): DNA polymerase I [K02335; EC 2.7.7.7]
- ruvA (H9L09_18925): Holliday junction branch migration protein RuvA [K03550]
- ruvB (H9L09_18930): Holliday junction branch migration DNA helicase RuvB [K03551; EC 5.6.2.4]
- ruvC (H9L09_18920): crossover junction endodeoxyribonuclease RuvC [K01159; EC 3.1.21.10]
- H9L09_16555: ATP-dependent DNA helicase RecG [K03655; EC 5.6.2.4]
- H9L09_17970: UvrD-helicase domain-containing protein [K03582; EC 3.1.11.5]
- recC (H9L09_17965): exodeoxyribonuclease V subunit gamma [K03583; EC 3.1.11.5]
- recD (H9L09_17975): exodeoxyribonuclease V subunit alpha [K03581; EC 3.1.11.5]
- dnaE (H9L09_00805): DNA polymerase III subunit alpha [K02337; EC 2.7.7.7]
- dnaN (H9L09_09085): DNA polymerase III subunit beta [K02338; EC 2.7.7.7]
- H9L09_10185: DNA polymerase III subunit gamma and tau [K02343; EC 2.7.7.7]
- holA (H9L09_02525): DNA polymerase III subunit delta [K02340; EC 2.7.7.7]
- H9L09_10475: DNA polymerase III subunit delta' [K02341; EC 2.7.7.7]
- H9L09_01365: DEDD exonuclease domain-containing protein [K02342; EC 2.7.7.7]
- H9L09_19230: primosomal protein N' [K04066; EC 5.6.2.4]
